Pathway: Nitrogen metabolism - Wohlfahrtiimonas chitiniclastica
KEGG pathway wcn00910
Organism: Wohlfahrtiimonas chitiniclastica (Prokaryotes > Bacteria > other Gammaproteobacteria > Wohlfahrtiimonas)
The steps and any description are KEGG's general ones. This genome's genes are matched to them by orthology.
Class: Metabolism > Energy metabolism

Reactions:
  Ammonia => L-Glutamine. ATP + L-Glutamate + Ammonia <=> ADP + Orthophosphate + L-Glutamine (R00253, EC 6.3.1.2). Catalysed by glutamine synthetase: glnA (PE074_04520).
  L-Glutamate <=> Ammonia. L-Glutamate + NAD+ + H2O <=> 2-Oxoglutarate + Ammonia + NADH + H+ (R00243, EC 1.4.1.2). Catalysed by glutamate dehydrogenase: PE074_05160.
  CO2 => HCO3-. HCO3- + H+ <=> CO2 + H2O (R10092, EC 4.2.1.1). Catalysed by carbonic anhydrase: can (PE074_08680), PE074_08785.
  2-Nitropropane => Nitrite. Ethylnitronate + Oxygen + Reduced FMN <=> Acetaldehyde + Nitrite + FMN + H2O (R00025, EC 1.13.12.16). Catalysed by nitronate monooxygenase: PE074_05755.
